Pathway: Spinocerebellar ataxia - Dasypus novemcinctus (nine-banded armadillo)
KEGG pathway dnm05017
Organism: Dasypus novemcinctus (nine-banded armadillo) (Eukaryotes > Animals > Mammals > other Eutheria)
The steps and any description are KEGG's general ones. This genome's genes are matched to them by orthology.
Class: Human Diseases > Neurodegenerative disease

Interactions and regulation (reference wiring, genes placed by orthology):
* L-Glutamate activates GRM1 and GRIA1/GRIA2/GRIA3.
* GRM1 activates GNA11/101411610 [GNAQ].
* GNA11/101411610 [GNAQ] activates PLCB3 group (PLCB3, PLCB4, PLCB1, PLCB2).
* PLCB3 group activates Diacylglycerol and D-myo-Inositol 1,4,5-trisphosphate.
* D-myo-Inositol 1,4,5-trisphosphate activates ITPR1/ITPR2/ITPR3.
* Diacylglycerol activates PRKCA/PRKCB/PRKCG.
* PRKCA/PRKCB/PRKCG has lost its interaction with TRPC3.
* Calcium cation activates RYR1.
* ATXN2L/ATXN2/ATXN3 activates ITPR1/ITPR2/ITPR3.
* PDYN activates GRIN2A group (GRIN2A, GRIN2B, GRIN2C, GRIN3A, GRIN3B).
* OMA1 activates OPA1.
* PRKCA/PRKCB/PRKCG inhibits TRPC3.
* SPTBN2 inhibits GRM1.
* ATXN3 indirectly inhibits the complex of PSMA6 group (PSMA6, PSMA2, PSMA4, PSMA7, PSMA8, PSMA5, PSMA1, PSMA3, PSMB6, PSMB7, PSMB3, PSMB2, PSMB5, PSMB1, PSMB4, 101426202 [PSMA3], 101428566 [PSMB7], 101417745 [PSMB3]) + PSMC2 group (PSMC2, PSMC1, PSMC4, PSMC6, PSMC3, PSMC5, PSMD2, PSMD1, PSMD3, PSMD9, PSMD12, PSMD11, PSMD6, PSMD7, PSMD13, PSMD4, PSMD14, PSMD8, ADRM1).
* The complex of ERN1 + TRAF2 activates MAP3K5.
* MAP3K5 activates MAPK10/MAPK8/MAPK9.
* ATXN1L/ATXN1 inhibits KAT5.
* The complex of KAT5 + RORA has lost its interaction with ITPR1, ATP2A2/ATP2A1/ATP2A3, TRPC3, SLC1A6 and GRM1.
* AMBRA1 activates BECN1 by phosphorylation.
* ATXN3 has lost its interaction with BECN1.
* PUM2/PUM1 has lost its interaction with ATXN1L/ATXN1.
* MTOR inhibits ULK1/ULK2 by phosphorylation.
* PIK3C3 activates 1-Phosphatidyl-1D-myo-inositol 3-phosphate.
* 1-Phosphatidyl-1D-myo-inositol 3-phosphate activates WIPI1/WIPI2.
* ATG2A/ATG2B binds WIPI1/WIPI2.
* TBPL1 group (TBPL1, TBP, TBPL2, 101411992 [TBP], 101422608 [TBP]) has lost its interaction with XBP1 and MYOD1.
* TBPL1 group inhibits RBPJL/RBPJ, SP1, GTF2B and NFYA.
* RELN activates VLDLR.
* VLDLR binds DAB1.
* DAB1 activates PIK3CB group (PIK3CB, PIK3CD, PIK3CA, PIK3R3, PIK3R2, PIK3R1).
* PIK3CB group activates AKT2/AKT3/AKT1.

Genes:
* PIK3C3 (101421948): phosphatidylinositol 3-kinase catalytic subunit type 3 [K00914; EC 2.7.1.137]
* PIK3CB (101426945): phosphatidylinositol 4,5-bisphosphate 3-kinase catalytic subunit beta isoform [K00922; EC 2.7.1.153]
* PIK3CD (101443761): phosphatidylinositol 4,5-bisphosphate 3-kinase catalytic subunit delta isoform isoform X1 [K00922; EC 2.7.1.153]
* PIK3CA (101444276): phosphatidylinositol 4,5-bisphosphate 3-kinase catalytic subunit alpha isoform [K00922; EC 2.7.1.153]
* PIK3R3 (101423744): phosphatidylinositol 3-kinase regulatory subunit gamma [K02649]
* PIK3R2 (101433347): phosphatidylinositol 3-kinase regulatory subunit beta [K02649]
* PIK3R1 (101435351): phosphatidylinositol 3-kinase regulatory subunit alpha isoform X1 [K02649]
* PRKCA (101447838): protein kinase C alpha type isoform X1 [K02677; EC 2.7.11.13]
* PSMA1 (101441413): LOW QUALITY PROTEIN: proteasome subunit alpha type-1 [K02725; EC 3.4.25.1]
* PSMA2 (101442089): proteasome subunit alpha type-2 [K02726; EC 3.4.25.1]
* PSMA3 (101420460): proteasome subunit alpha type-3 isoform X1 [K02727; EC 3.4.25.1]
* 101426202: 20S proteasome subunit alpha 7 [K02727; EC 3.4.25.1]
* PSMA4 (101424495): proteasome subunit alpha type-4 [K02728; EC 3.4.25.1]
* PSMA5 (101423206): LOW QUALITY PROTEIN: proteasome subunit alpha type-5 [K02729; EC 3.4.25.1]
* PSMA6 (101413442): proteasome subunit alpha type-6 [K02730; EC 3.4.25.1]
* PSMA7 (101416667): proteasome subunit alpha type-7 [K02731; EC 3.4.25.1]
* PSMA8 (101442217): proteasome subunit alpha type-7-like isoform X1 [K02731; EC 3.4.25.1]
* PSMB1 (101434834): proteasome subunit beta type-1 [K02732; EC 3.4.25.1]
* PSMB2 (101426960): proteasome subunit beta type-2 [K02734; EC 3.4.25.1]
* PSMB3 (101416657): proteasome subunit beta type-3 [K02735; EC 3.4.25.1]
* 101417745: 20S proteasome subunit beta 3 [K02735; EC 3.4.25.1]
* PSMB4 (101427222): proteasome subunit beta type-4 [K02736; EC 3.4.25.1]
* PSMB5 (101414488): proteasome subunit beta type-5 [K02737; EC 3.4.25.1]
* PSMB6 (101411043): LOW QUALITY PROTEIN: proteasome subunit beta type-6 [K02738; EC 3.4.25.1]
* PSMB7 (101421409): proteasome subunit beta type-7 [K02739; EC 3.4.25.1]
* 101428566: 20S proteasome subunit beta 2 [K02739; EC 3.4.25.1]
* PSMD2 (101432441): 26S proteasome non-ATPase regulatory subunit 2 [K03028]
* PSMD4 (101421174): 26S proteasome non-ATPase regulatory subunit 4 isoform X1 [K03029]
* PSMD14 (101420685): 26S proteasome non-ATPase regulatory subunit 14 [K03030]
* PSMD8 (101433348): 26S proteasome non-ATPase regulatory subunit 8 [K03031]
* PSMD1 (101423375): 26S proteasome non-ATPase regulatory subunit 1 [K03032]
* PSMD3 (101431882): 26S proteasome non-ATPase regulatory subunit 3 [K03033]
* PSMD12 (101420436): LOW QUALITY PROTEIN: 26S proteasome non-ATPase regulatory subunit 12 [K03035]
* PSMD11 (101439386): LOW QUALITY PROTEIN: 26S proteasome non-ATPase regulatory subunit 11 [K03036]
* PSMD6 (101431001): 26S proteasome non-ATPase regulatory subunit 6 [K03037]
* PSMD7 (101443291): 26S proteasome non-ATPase regulatory subunit 7 [K03038]
* PSMD13 (101415689): 26S proteasome non-ATPase regulatory subunit 13 [K03039]
* PSMC2 (101446378): 26S proteasome regulatory subunit 7 [K03061]
* PSMC1 (101416831): 26S proteasome regulatory subunit 4 [K03062]
* PSMC4 (101414631): 26S proteasome regulatory subunit 6B [K03063]
* PSMC6 (101428360): 26S proteasome regulatory subunit 10B [K03064]
* PSMC3 (101436834): 26S proteasome regulatory subunit 6A isoform X1 [K03065]
* PSMC5 (101445299): 26S protease regulatory subunit 8 [K03066]
* 101411992: TATA-box-binding protein [K03120]
* 101422608: TATA-box-binding protein-like [K03120]
* TBPL1 (101426177): TATA box-binding protein-like protein 1 [K03120]
* TBP (101435274): LOW QUALITY PROTEIN: TATA-box-binding protein [K03120]
* TBPL2 (101442886): TATA box-binding protein-like protein 2 [K03120]
* GTF2B (101433529): transcription initiation factor IIB [K03124]
* TRAF2 (101412100): TNF receptor-associated factor 2 [K03173; EC 2.3.2.27]
* CACNA1A (101424427): voltage-dependent P/Q-type calcium channel subunit alpha-1A [K04344]
* MAP3K5 (101411083): mitogen-activated protein kinase kinase kinase 5 [K04426; EC 2.7.11.25]
* MAPK10 (101416102): mitogen-activated protein kinase 10 isoform X1 [K04440; EC 2.7.11.24]
* MAPK8 (101421932): mitogen-activated protein kinase 8 isoform X1 [K04440; EC 2.7.11.24]
* MAPK9 (101423710): mitogen-activated protein kinase 9 [K04440; EC 2.7.11.24]
* AKT2 (101419022): RAC-beta serine/threonine-protein kinase isoform X1 [K04456; EC 2.7.11.1]
* AKT3 (101428799): RAC-gamma serine/threonine-protein kinase isoform X1 [K04456; EC 2.7.11.1]
* AKT1 (101445813): RAC-alpha serine/threonine-protein kinase [K04456; EC 2.7.11.1]
* GRM1 (101447287): LOW QUALITY PROTEIN: metabotropic glutamate receptor 1 [K04603]
* 101411610: guanine nucleotide-binding protein G(q) subunit alpha [K04634]
* GNA11 (111765858): guanine nucleotide-binding protein G(q) subunit alpha [K04634]
* SP1 (101441960): transcription factor Sp1 isoform X1 [K04684]
* KCNC3 (101412877): potassium voltage-gated channel subfamily C member 3 [K04889]
* KCND3 (101432972): potassium voltage-gated channel subfamily D member 3 [K04893]
* ITPR1 (101429543): inositol 1,4,5-trisphosphate receptor type 1 [K04958]
* ITPR2 (101423325): inositol 1,4,5-trisphosphate receptor type 2 [K04959]
* ITPR3 (101425999): inositol 1,4,5-trisphosphate receptor type 3 [K04960]
* RYR1 (101431584): LOW QUALITY PROTEIN: ryanodine receptor 1 [K04961]
* TRPC3 (101414949): LOW QUALITY PROTEIN: short transient receptor potential channel 3 [K04966]
* GRIA1 (101432953): glutamate receptor 1 [K05197]
* GRIA2 (101435246): glutamate receptor 2 isoform X7 [K05198]
* GRIA3 (101430250): glutamate receptor 3 isoform X1 [K05199]
* GRIN2A (101413339): glutamate receptor ionotropic, NMDA 2A [K05209]
* GRIN2B (101435311): glutamate receptor ionotropic, NMDA 2B [K05210]
* GRIN2C (101427610): LOW QUALITY PROTEIN: glutamate receptor ionotropic, NMDA 2C [K05211]
* GRIN3A (101441846): glutamate receptor ionotropic, NMDA 3A [K05213]
* GRIN3B (101437569): glutamate receptor ionotropic, NMDA 3B [K05214]
* SLC1A6 (101412492): LOW QUALITY PROTEIN: excitatory amino acid transporter 4 [K05617]
* ATP2A2 (101417556): sarcoplasmic/endoplasmic reticulum calcium ATPase 2 [K05853; EC 7.2.2.10]
* ATP2A1 (101420660): sarcoplasmic/endoplasmic reticulum calcium ATPase 1 [K05853; EC 7.2.2.10]
* ATP2A3 (101441300): sarcoplasmic/endoplasmic reticulum calcium ATPase 3 [K05853; EC 7.2.2.10]
* PLCB3 (101413654): 1-phosphatidylinositol 4,5-bisphosphate phosphodiesterase beta-3 isoform X2 [K05858; EC 3.1.4.11]
* PLCB4 (101419878): LOW QUALITY PROTEIN: 1-phosphatidylinositol 4,5-bisphosphate phosphodiesterase beta-4 [K05858; EC 3.1.4.11]
* PLCB1 (101420315): 1-phosphatidylinositol 4,5-bisphosphate phosphodiesterase beta-1 isoform X1 [K05858; EC 3.1.4.11]
* PLCB2 (101427179): 1-phosphatidylinositol 4,5-bisphosphate phosphodiesterase beta-2 isoform X2 [K05858; EC 3.1.4.11]
* VDAC1 (101413064): voltage-dependent anion-selective channel protein 1 [K05862]
* SLC25A31 (101415022): ADP/ATP translocase 4 [K05863]
* SLC25A6 (101432723): solute carrier family 25 (mitochondrial adenine nucleotide translocator), member 4/5/6/31 [K05863]
* 101433135: solute carrier family 25 (mitochondrial adenine nucleotide translocator), member 4/5/6/31 [K05863]
* SLC25A4 (101435433): ADP/ATP translocase 1 [K05863]
* SLC25A5 (101445087): LOW QUALITY PROTEIN: ADP/ATP translocase 2 [K05863]
* RBPJL (101418842): recombining binding protein suppressor of hairless-like protein [K06053]
* RBPJ (101431819): recombining binding protein suppressor of hairless isoform X2 [K06053]
* RELN (101414245): LOW QUALITY PROTEIN: reelin [K06249; EC 3.4.21.-]
* ADRM1 (101413566): LOW QUALITY PROTEIN: proteasomal ubiquitin receptor ADRM1 [K06691]
* PSMD9 (101443144): 26S proteasome non-ATPase regulatory subunit 9 [K06693]
* MTOR (101434069): LOW QUALITY PROTEIN: serine/threonine-protein kinase mTOR [K07203; EC 2.7.11.1]
* NFYA (101438303): nuclear transcription factor Y subunit alpha isoform X1 [K08064]
* ULK2 (101424047): serine/threonine-protein kinase ULK2 isoform X1 [K08269; EC 2.7.11.1]
* ATG13 (101418297): autophagy-related protein 13 isoform X1 [K08331]
* PIK3R4 (101420428): phosphoinositide 3-kinase regulatory subunit 4 [K08333; EC 2.7.11.1]
* BECN1 (101434817): beclin-1 [K08334]
* RORA (101447163): nuclear receptor ROR-alpha isoform X2 [K08532]
* CYCS (101413106): cytochrome c [K08738]
* 101413908: cytochrome c [K08738]
* 101416149: cytochrome c [K08738]
* 101433110: cytochrome c [K08738]
* 101442884: cytochrome c [K08738]
* 111759729: cytochrome c [K08738]
* 111763660: cytochrome c [K08738]
* 111764560: cytochrome c [K08738]
* ERN1 (101435833): serine/threonine-protein kinase/endoribonuclease IRE1 [K08852; EC 2.7.11.1, 3.1.26.-]
* AFG3L2 (101428247): AFG3 family protein [K08956; EC 3.4.24.-]
* XBP1 (101422727): LOW QUALITY PROTEIN: X-box-binding protein 1 [K09027]
* MYOD1 (101438508): myoblast determination protein 1 [K09064]
* PPIF (101424547): peptidyl-prolyl cis-trans isomerase F, mitochondrial [K09565; EC 5.2.1.8]
* KAT5 (101419219): histone acetyltransferase KAT5 [K11304; EC 2.3.1.48]
* ATXN3 (101447964): ataxin-3 [K11863; EC 3.4.22.-]
* NOP56 (101435257): nucleolar protein 56 [K14564]
* 101420466: voltage-dependent anion-selective channel protein 2 [K15040]
* VDAC2 (101447422): voltage-dependent anion-selective channel protein 2 [K15040]
* VDAC3 (101413116): voltage-dependent anion-selective channel protein 3 isoform X1 [K15041]
* PDYN (101412334): proenkephalin-B [K15840]
* OPA1 (101418179): optic atrophy protein 1 [K17079; EC 3.6.5.5]
* RB1CC1 (101437295): RB1-inducible coiled-coil protein 1 isoform X2 [K17589]
* TWNK (101444092): twinkle mtDNA helicase [K17680; EC 5.6.2.3]
* ATG14 (101437676): beclin 1-associated autophagy-related key regulator [K17889]
* ATG2A (101434740): autophagy-related protein 2 homolog A isoform X1 [K17906]
* ATG2B (101440177): autophagy-related protein 2 homolog B [K17906]
* WIPI1 (101417865): WD repeat domain phosphoinositide-interacting protein 1 isoform X3 [K17908]
* WIPI2 (101440824): WD repeat domain phosphoinositide-interacting protein 2 [K17908]
* PUM2 (101437932): pumilio RNA-binding family [K17943]
* PUM1 (101438906): pumilio RNA-binding family [K17943]
* AMBRA1 (101416247): activating molecule in BECN1-regulated autophagy protein 1 isoform X1 [K17985]
* ATXN10 (101411850): ataxin-10 [K19323]
* PRKCB (101421680): protein kinase C beta type isoform X1 [K19662; EC 2.7.11.13]
* PRKCG (101447351): protein kinase C gamma type isoform X1 [K19663; EC 2.7.11.13]
* ATG101 (101414072): autophagy-related protein 101 [K19730]
* VLDLR (101422102): very low-density lipoprotein receptor isoform X1 [K20053]
* DAB1 (101422618): disabled homolog 1 isoform X1 [K20054]
* CIC (101417011): protein capicua homolog isoform X1 [K20225]
* MCU (101411295): calcium uniporter protein, mitochondrial isoform X1 [K20858]
* NRBF2 (101419153): nuclear receptor-binding factor 2 isoform X1 [K21246]
* ULK1 (101423988): serine/threonine-protein kinase ULK1 [K21357; EC 2.7.11.1]
* OMA1 (101421291): metalloendopeptidase OMA1, mitochondrial [K23010; EC 3.4.24.-]
* ATXN1L (101429588): ataxin-1 [K23616]
* ATXN1 (111761916): ataxin-1 [K23616]
* ATXN2L (101423308): ataxin-2 [K23625]
* ATXN2 (101442232): ataxin-2 [K23625]
* FGF14 (101425051): fibroblast growth factor 14 [K23920]
* SPTBN2 (101422154): spectrin beta chain, non-erythrocytic 2 [K23932]
